MapMan bin: Phytohormone action > jasmonic acid > biosynthesis > allene oxidase synthase (AOS)
Species: Panicum hallii
Database: MapMan bin assignment (PLAZA 5.0)
Identifier: 11.7.1.3
Parent bin: Phytohormone action > jasmonic acid > biosynthesis

Genes assigned to this bin (3):
- Pahal.1G088900
- Pahal.9G074300
- Pahal.9G547400
